Retinol metabolism in Apteryx mantelli

Class: Cofactor metabolism. Proteins placed by automatic annotation (unreviewed entries).

Member: NADP-retinol dehydrogenase (EC 1.1.1.300). Genes: RDH10 (A0A8B7IHE6)
  all-trans-retinol + NADP(+) = all-trans-retinal + NADPH + H(+) [RHEA:25033]
